D-ribose degradation in Dickeya parazeae Ech586

Class: Carbohydrate metabolism. Proteins placed by automatic annotation (unreviewed entries).

Sub-pathway: D-ribose 5-phosphate from beta-D-ribopyranose
Step 1 of 2: D-ribose pyranase (EC 5.4.99.62). Genes: rbsD (Dd586_4144, D2C083)
  beta-D-ribopyranose = beta-D-ribofuranose [RHEA:25432]
Step 2 of 2: ribokinase (EC 2.7.1.15). Genes: rbsK (Dd586_3831, D2BY69), rbsK (Dd586_4140, D2C079)
  D-ribose + ATP = D-ribose 5-phosphate + ADP + H(+) [RHEA:13697]
